Sulfur metabolism in Mesocricetus auratus

Class: Energy metabolism. Proteins placed by automatic annotation (unreviewed entries).

Member: sulfite oxidase (EC 1.8.3.1). Genes: Suox (A0A1U8CJ73)
  sulfite + O2 + H2O = sulfate + H2O2 [RHEA:24600]
